Cadherin signaling - Lytechinus pictus (painted urchin)
KEGG pathway lpic04519
Organism: Lytechinus pictus (painted urchin) (Eukaryotes > Animals > other Deuterostomes > Echinoderms)
Genes are placed on KEGG's reference pathway by orthology. The organism may not use every step.

Interactions and regulation (reference wiring, genes placed by orthology)
- Key: -> activation, -| inhibition, => induced expression, =| repressed expression, --- binding, -+- dissociation, ..> indirect effect, -/- lost interaction, ... state change.
- the complex of 129260833 [NCKAP1] + 129258013 [CYFIP]/129261151 [CYFIP] -> 129277589 [ARPC5] group (129277589 [ARPC5], 129278066 [ARPC5], 129255427 [ARPC4], 129255624 [ARPC4], 129254711 [ARPC3], 129269059 [ARPC1A_B], 129269073 [ARPC1A_B], 129262149 [ACTR3], 129265189 [ACTR2], 129275042 [ARPC2])
- 129277589 [ARPC5] group -> 129269289 [ACTB_G1] group (129269289 [ACTB_G1], 129270340 [ACTB_G1], 129273445 [ACTB_G1], 129275224 [ACTB_G1], 129275225 [ACTB_G1], 129277895 [ACTB_G1], 129277896 [ACTB_G1], 129277897 [ACTB_G1], 129280707 [ACTB_G1])
- 129276012 [WNT4] group (129276012 [WNT4], 129263586 [WNT1], 129259300 [WNT3], 129255938 [WNT5], 129263597 [WNT6], 129257311 [WNT7], 129260311 [WNT7], 129282012 [WNT8], 129264230 [WNT10], 129260236 [WNT9]) -> the complex of 129268111 [LRP5_6] + 129259118 [FZD9_10] group (129259118 [FZD9_10], 129259551 [FZD5_8], 129257211 [FZD1_7], 129258915 [FZD4])
- the complex of 129268111 [LRP5_6] + 129259118 [FZD9_10] group -> 129276639 [DVL]
- 129276639 [DVL] -| the complex of 129266312 [GSK3B] + 129269188 [AXIN1] + 129257619 [APC]
- 129282092 [CDH23] -+- 129263894 [CTNND2]/129263896 [CTNND2]; 129262019 [CTNNB1]
- 129263894 [CTNND2]/129263896 [CTNND2] -> 129277247 [VAV]
- 129263894 [CTNND2]/129263896 [CTNND2] -| 129257689 [RHOA]/129257690 [RHOA]
- 129277247 [VAV] -> 129276788 [CDC42]; 129269261 [RAC1] group (129269261 [RAC1], 129269263 [RAC1], 129269548 [RAC1], 129270323 [RAC1], 129270324 [RAC1])
- 129257689 [RHOA]/129257690 [RHOA] -> 129280422 [ROCK2]
- 129280422 [ROCK2] -> 129282029 [IKBKA] (indirect effect)
- 129262019 [CTNNB1] -> 129262019 [CTNNB1] (indirect effect)
- 129262019 [CTNNB1] -+- 129273516 [CTNNA]
- 129262019 [CTNNB1] -> the complex of 129281687 [TCF7L2] + 129261031 [EP300]
- 129273516 [CTNNA] -| 129282029 [IKBKA]
- 129266312 [GSK3B] -| 129262019 [CTNNB1] (phosphorylation)
- 129269188 [AXIN1] -> the complex of 129266312 [GSK3B] + 129257619 [APC] + 129272693 [CSNK1A]/129272824 [CSNK1A]
- 129282092 [CDH23] --- 129262019 [CTNNB1]; 129263894 [CTNND2]/129263896 [CTNND2]
- 129282092 [CDH23] -> 129255739 [EGFR]; 129257117 [MET]
- 129262019 [CTNNB1] --- 129273516 [CTNNA]
- 129273516 [CTNNA] --- 129253900 [AJUBA]; 129269289 [ACTB_G1] group; 129258976 [AF6] group (129258976 [AF6], 129257070 [TJP1], 129263388 [VCL], 129263391 [VCL], 129264609 [ACTN1_4])
- 129273516 [CTNNA] -> the complex of 129261092 [WWC1] + 129254676 [NF2]
- 129253900 [AJUBA] -> 129282888 [TEAD] (indirect effect)
- 129253900 [AJUBA] -| the complex of 129259092 [LATS1_2] + 129281652 [MOB1]/129281656 [MOB1]
- the complex of 129259092 [LATS1_2] + 129281652 [MOB1]/129281656 [MOB1] -| 129282888 [TEAD] (phosphorylation)
- 129258976 [AF6] group --- 129269289 [ACTB_G1] group
- 129261092 [WWC1] -> the complex of 129259092 [LATS1_2] + 129281652 [MOB1]/129281656 [MOB1]
- 129254676 [NF2] -> the complex of 129264380 [SAV1] + 129261507 [STK3]/129280377 [STK3]
- the complex of 129264380 [SAV1] + 129261507 [STK3]/129280377 [STK3] -> 129259092 [LATS1_2] (phosphorylation)
- 129260770 [PCDHD1] -| 129253547 [PPP1C]/129264964 [PPP1C]/129270319 [PPP1C]; 129262019 [CTNNB1]
- 129255739 [EGFR] -> 129282468 [RRAS2] group (129282468 [RRAS2], 129282737 [RRAS2], 129275106 [MRAS], 129263518 [KRAS]) (indirect effect)
- 129261697 [MAP2K2] -> 129255010 [ERK] (phosphorylation)
- the complex of 129260833 [NCKAP1] + 129258013 [CYFIP]/129261151 [CYFIP] -> 129277589 [ARPC5] group
- 129269289 [ACTB_G1] group -> 129260665 [GABRA]/129260663 [GABRB] (indirect effect)
- 129263724 [SHOC2] -> 129282468 [RRAS2] group
- 129282120 [PCDH15] --- 129282092 [CDH23]
- 129282092 [CDH23] --- 129268636 [USH1C]
- 129268636 [USH1C] --- 129255432 [MYO1] group (129255432 [MYO1], 129262472 [MYO1], 129274082 [MYO1], 129274085 [MYO1], 129278832 [MYO7A])
- 129282092 [CDH23] --- 129282120 [PCDH15]
- 129282120 [PCDH15] --- the complex of 129256516 [LHFPL]/129257681 [LHFPL] + 129268973 [TMC]/129268975 [TMC]
- 129276012 [WNT4] group -> the complex of 129268111 [LRP5_6] + 129259118 [FZD9_10] group
- the complex of 129268111 [LRP5_6] + 129259118 [FZD9_10] group -> 129262019 [CTNNB1] (indirect effect)
- 129262019 [CTNNB1] -> the complex of 129281687 [TCF7L2] + 129261031 [EP300]
- 129260883 [DCHS1_2] --- 129260658 [FAT4]
- 129260658 [FAT4] --- 129265607 [MPP5]; 129276433 [RERE]
- 129256894 [CELSR1] --- the complex of 129256894 [CELSR1] + 129266318 [VANGL]
- 129261115 [FAT1_3] --- 129276433 [RERE]; 129260833 [NCKAP1]/129258013 [CYFIP]/129261151 [CYFIP]
- 129266318 [VANGL] -> 129257493 [PRICKLE]
- 129255938 [WNT5] -> the complex of 129256894 [CELSR1] + 129259118 [FZD9_10] group
- the complex of 129256894 [CELSR1] + 129259118 [FZD9_10] group -> the complex of 129276639 [DVL] + 129258861 [ANKRD6]
- the complex of 129276639 [DVL] + 129258861 [ANKRD6] -> 129264921 [DAAM]
- the complex of 129276639 [DVL] + 129258861 [ANKRD6] -> 129269261 [RAC1] group (indirect effect)
- 129264921 [DAAM] -+- 129257689 [RHOA]/129257690 [RHOA]
- 129257689 [RHOA]/129257690 [RHOA] -> 129281988 [JNK] (indirect effect)
- 129269261 [RAC1] group -> 129281988 [JNK] (indirect effect)

Genes
- 129282092: cadherin-23-like [K06813]
- 129263894: LOW QUALITY PROTEIN: catenin delta-2-like [K23491]
- 129263896: splicing regulator ARVCF-like [K23491]
- 129277247: guanine nucleotide exchange factor VAV2-like [K05730]
- 129276788: cdc42 homolog [K04393]
- 129269261: ras-related protein Rac1-like [K04392]
- 129269263: ras-related C3 botulinum toxin substrate 1-like [K04392]
- 129269548: ras-related C3 botulinum toxin substrate 1-like [K04392]
- 129270323: LOW QUALITY PROTEIN: ras-related C3 botulinum toxin substrate 1-like [K04392]
- 129270324: ras-related protein Rac1-like [K04392]
- 129257689: rho-related GTP-binding protein RhoA-B-like [K04513]
- 129257690: ras-like GTP-binding protein RHO [K04513]
- 129280422: rho-associated protein kinase 2-like [K17388; EC 2.7.11.39]
- 129262019: catenin beta [K02105]
- 129259300: proto-oncogene Wnt-3-like [K00312]
- 129276012: protein Wnt-4-like [K00408]
- 129255938: protein Wnt-5b-like [K00444]
- 129263597: protein Wnt-6-like [K00445]
- 129257311: protein Wnt-7b-like isoform X1 [K00572]
- 129260311: protein Wnt-7a-like [K00572]
- 129282012: protein Wnt-8b-like [K00714]
- 129260236: protein Wnt-9a-like [K01064]
- 129264230: protein Wnt-10b-like isoform X1 [K01357]
- 129263586: protein Wnt-1 [K03209]
- 129258915: frizzled-4-like [K02354]
- 129259551: frizzled-5-like [K02375]
- 129257211: frizzled-7-like [K02432]
- 129259118: frizzled-9-like [K02842]
- 129268111: low-density lipoprotein receptor-related protein 6-like [K03068]
- 129276639: segment polarity protein dishevelled homolog DVL-3-like isoform X1 [K02353]
- 129266312: glycogen synthase kinase-3 beta-like isoform X1 [K03083; EC 2.7.11.26]
- 129269188: axin-1-like [K02157]
- 129257619: adenomatous polyposis coli protein-like [K02085]
- 129281687: transcription factor 7-like 2 [K04491]
- 129261031: histone lysine acetyltransferase CREBBP-like [K04498; EC 2.3.1.48]
- 129273516: catenin alpha-2-like [K05691]
- 129282029: inhibitor of nuclear factor kappa-B kinase subunit alpha-like [K04467; EC 2.7.11.10]
- 129281164: nuclear factor NF-kappa-B p105 subunit-like [K02580]
- 129261092: protein KIBRA-like [K16685]
- 129254676: merlin-like [K16684]
- 129281652: MOB kinase activator 1A-like [K06685]
- 129281656: MOB kinase activator 1A-like [K06685]
- 129259092: serine/threonine-protein kinase LATS2-like [K08791; EC 2.7.11.1]
- 129261507: serine/threonine-protein kinase 4-like [K04412]
- 129280377: serine/threonine-protein kinase 3-like [K04412]
- 129264380: protein salvador homolog 1-like [K16686]
- 129282888: transcriptional enhancer factor TEF-1-like [K09448]
- 129253900: Wilms tumor protein 1-interacting protein homolog [K16682]
- 129269289: actin, cytoplasmic A3a-like [K05692]
- 129270340: actin, muscle [K05692]
- 129273445: actin, cytoskeletal [K05692]
- 129275224: actin, cytoplasmic-like [K05692]
- 129275225: actin, cytoplasmic-like [K05692]
- 129277895: actin, cytoskeletal 1A-like [K05692]
- 129277896: actin, cytoskeletal 1A [K05692]
- 129277897: actin CyI, cytoplasmic [K05692]
- 129280707: actin CyI, cytoplasmic-like [K05692]
- 129258976: afadin-like isoform X1 [K05702]
- 129257070: tight junction protein ZO-1-like isoform X1 [K05701]
- 129263388: vinculin-like [K05700]
- 129263391: vinculin-like [K05700]
- 129264609: alpha-actinin-like isoform X1 [K05699]
- 129255739: receptor tyrosine-protein kinase erbB-4-like [K04361; EC 2.7.10.1]
- 129257117: hepatocyte growth factor receptor-like [K05099; EC 2.7.10.1]
- 129263518: GTPase HRas-like [K07827]
- 129275106: ras-related protein M-Ras-like [K07831]
- 129282468: ras-related protein R-Ras2-like [K07830]
- 129282737: ras-related protein R-Ras2-like [K07830]
- 129261697: dual specificity mitogen-activated protein kinase kinase 1-like [K04369; EC 2.7.12.2]
- 129255010: mitogen-activated protein kinase 3-like [K04371; EC 2.7.11.24]
- 129263724: leucine-rich repeat protein SHOC-2-like [K19613]
- 129263094: 14-3-3 protein gamma-like [K16197]
- 129279295: 14-3-3 protein zeta-like [K16197]
- 129279304: 14-3-3 protein zeta-like [K16197]
- 129254990: 14-3-3 protein epsilon-like [K06630]
- 129260833: nck-associated protein 1-like [K05750]
- 129258013: cytoplasmic FMR1-interacting protein 2-like [K05749]
- 129261151: cytoplasmic FMR1-interacting protein 1 homolog [K05749]
- 129265189: actin-related protein 2-A [K17260]
- 129262149: actin-related protein 3 [K18584]
- 129269059: actin-related protein 2/3 complex subunit 1A-like [K05757]
- 129269073: actin-related protein 2/3 complex subunit 1A-A-like [K05757]
- 129275042: actin-related protein 2/3 complex subunit 2-like [K05758]
- 129254711: actin-related protein 2/3 complex subunit 3-B-like [K05756]
- 129255427: actin-related protein 2/3 complex subunit 4 [K05755]
- 129255624: actin-related protein 2/3 complex subunit 4-like [K05755]
- 129277589: actin-related protein 2/3 complex subunit 5-like [K05754]
- 129278066: actin-related protein 2/3 complex subunit 5-C-like [K05754]
- 129272693: casein kinase I-like [K08957; EC 2.7.11.1]
- 129272824: casein kinase I [K08957; EC 2.7.11.1]
- 129265145: presenilin-1-like [K04505; EC 3.4.23.-]
- 129266838: gamma-secretase subunit PEN-2-like [K06170]
- 129267140: nicastrin-like [K06171]
- 129262235: gamma-secretase subunit Aph-1-like [K06172]
- 129260770: protocadherin-9-like [K16498]
- 129253547: serine/threonine-protein phosphatase alpha-2 isoform [K06269; EC 3.1.3.16]
- 129264964: serine/threonine-protein phosphatase PP1-beta catalytic subunit [K06269; EC 3.1.3.16]
- 129270319: uncharacterized protein LOC129270319 [K06269; EC 3.1.3.16]
- 129279320: tyrosine-protein kinase RYK-like [K05128; EC 2.7.10.1]
- 129256913: mitogen-activated protein kinase 14-like [K04441; EC 2.7.11.24]
- 129260665: gamma-aminobutyric acid receptor subunit alpha-2-like [K05175]
- 129260663: gamma-aminobutyric acid receptor subunit beta-like [K05181]
- 129282120: protocadherin-15-like [K16500]
- 129268636: harmonin-like [K21877]
- 129278832: myosin-VIIa-like [K10359]
- 129255432: unconventional myosin-Ib-like [K10356]
- 129262472: unconventional myosin-Ie-like [K10356]
- 129274082: unconventional myosin-Id-like [K10356]
- 129274085: unconventional myosin-Id-like [K10356]
- 129256516: LHFPL tetraspan subfamily member 2a protein-like [K23893]
- 129257681: LHFPL tetraspan subfamily member 3 protein-like isoform X1 [K23893]
- 129268973: transmembrane channel-like protein 7 [K21988]
- 129268975: transmembrane channel-like protein 7 isoform X1 [K21988]
- 129260883: protocadherin-23-like [K16507]
- 129260658: protocadherin Fat 4-like [K16669]
- 129265607: protein PALS1-like [K06091]
- 129276433: arginine-glutamic acid dipeptide repeats protein-like [K05628]
- 129261115: protocadherin Fat 1-like isoform X1 [K16506]
- 129256894: cadherin EGF LAG seven-pass G-type receptor 2-like isoform X1 [K04600]
- 129266318: vang-like protein 2-B [K04510]
- 129257493: prickle planar cell polarity protein 3-like [K04511]
- 129258861: uncharacterized protein LOC129258861 [K21435]
- 129264921: disheveled-associated activator of morphogenesis 1-A-like [K04512]
- 129281988: stress-activated protein kinase JNK-like isoform X1 [K04440; EC 2.7.11.24]
